# Predicted complex ANKRD13C-GPR27-LAPTM4A-SUN3
Organism: Homo sapiens
Complex Portal accession: CPX-16851

Components:
1. LAPTM4A (Lysosomal-associated transmembrane protein 4A, UniProt Q15012)
2. ANKRD13C (Ankyrin repeat domain-containing protein 13C, UniProt Q8N6S4)
3. SUN3 (SUN domain-containing protein 3, UniProt Q8TAQ9)
4. GPR27 (Probable G protein-coupled receptor 27, UniProt Q9NS67)

hu.MAP: huMAP3_15216.1
Evidence: machine learning method evidence used in automatic assertion (ECO:0008004)